Pathway: Pentose and glucuronate interconversions - Phytohabitans flavus
KEGG pathway pfla00040
Organism: Phytohabitans flavus (Prokaryotes > Bacteria > Actinomycetota > Phytohabitans)
Genes are placed on KEGG's reference pathway by orthology. The organism may not use every step.
Class: Metabolism > Carbohydrate metabolism

Glucuronate degradation, glucuronate => pyruvate + glyceraldehyde-3P (module M00061, complete in this genome)
1. D-Glucuronate <=> D-Fructuronate (R01482, EC 5.3.1.12). Catalysed by glucuronate isomerase: uxaC (Pflav_066770).
2. D-Fructuronate <=> D-Mannonate. D-Mannonate + NAD+ <=> D-Fructuronate + NADH + H+ (R02454, EC 1.1.1.57). Catalysed by fructuronate reductase: Pflav_066750.
3. D-Mannonate <=> 2-Dehydro-3-deoxy-D-gluconate. D-Mannonate <=> 2-Dehydro-3-deoxy-D-gluconate + H2O (R05606, EC 4.2.1.8). Catalysed by mannonate dehydratase: Pflav_050870, Pflav_002620.
4. 2-Dehydro-3-deoxy-D-gluconate <=> 2-Dehydro-3-deoxy-6-phospho-D-gluconate. ATP + 2-Dehydro-3-deoxy-D-gluconate <=> ADP + 2-Dehydro-3-deoxy-6-phospho-D-gluconate (R01541, EC 2.7.1.45). Catalysed by 2-dehydro-3-deoxygluconokinase: Pflav_053950, Pflav_060840.
5. 2-Dehydro-3-deoxy-6-phospho-D-gluconate <=> Pyruvate + D-Glyceraldehyde 3-phosphate. 2-Dehydro-3-deoxy-6-phospho-D-gluconate <=> D-Glyceraldehyde 3-phosphate + Pyruvate (R05605, EC 4.1.2.14). Catalysed by 2-dehydro-3-deoxyphosphogluconate aldolase / (4S)-4-hydroxy-2-oxoglutarate aldolase: Pflav_053960, Pflav_060850.

Further reactions
UDP-glucose <=> UDP-glucuronate. UDP-glucose + H2O + 2 NAD+ <=> UDP-glucuronate + 2 NADH + 2 H+ (R00286, EC 1.1.1.22). Catalysed by UDPglucose 6-dehydrogenase: Pflav_062220, Pflav_034740, Pflav_073080, udgA (Pflav_073090).
Xylitol <=> D-Xylulose. Xylitol + NAD+ <=> D-Xylulose + NADH + H+ (R01896, EC 1.1.1.14). Catalysed by L-iditol 2-dehydrogenase: Pflav_052060, Pflav_029120, Pflav_072160.
D-Xylulose <=> D-Xylulose 5-phosphate. ATP + D-Xylulose <=> ADP + D-Xylulose 5-phosphate (R01639, EC 2.7.1.17). Catalysed by xylulokinase: xylB_1 (Pflav_014740), Pflav_028950, Pflav_029090, xylB_2 (Pflav_082930).
D-Glucose 1-phosphate => UDP-glucose. UTP + D-Glucose 1-phosphate <=> Diphosphate + UDP-glucose (R00289, EC 2.7.7.9). Catalysed by UTP--glucose-1-phosphate uridylyltransferase: Pflav_064750.
D-Galacturonate <=> D-Tagaturonate (R01983, EC 5.3.1.12). Catalysed by glucuronate isomerase: uxaC.
L-Xylulose <=> L-Xylulose 1-phosphate. ATP + L-Xylulose <=> ADP + L-Xylulose 1-phosphate (R01902, EC 2.7.1.5). Catalysed by rhamnulokinase: Pflav_090030.
L-Xylulose <=> L-Lyxose (R01906, EC 5.3.1.-). Catalysed by L-rhamnose isomerase / sugar isomerase: Pflav_090060.
2-Dehydro-3-deoxy-D-xylonate => 2,5-Dioxopentanoate. 2-Dehydro-3-deoxy-D-xylonate <=> 2,5-Dioxopentanoate + H2O (R09186, EC 4.2.1.141). Catalysed by 2-dehydro-3-deoxy-D-arabinonate dehydratase: Pflav_039260.
2,5-Dioxopentanoate => 2-Oxoglutarate. 2,5-Dioxopentanoate + NAD+ + H2O <=> 2-Oxoglutarate + NADH + H+ (R11768, EC 1.2.1.-). Catalysed by alpha-ketoglutaric semialdehyde dehydrogenase: Pflav_031300, Pflav_039240.
D-Xylose <=> D-Xylulose (R01432, EC 5.3.1.5). Catalysed by xylose isomerase: xylA (Pflav_082920).
Xylitol => D-Xylose. Xylitol + Oxygen <=> D-Xylose + Hydrogen peroxide (R07152, EC 1.1.3.41). Catalysed by alditol oxidase: xyoA (Pflav_087590).
Pectate => 4-(4-Deoxy-alpha-D-gluc-4-enuronosyl)-D-galacturonate. Pectate <=> 4-(4-Deoxy-alpha-D-gluc-4-enuronosyl)-D-galacturonate + Pectate (R02361, EC 4.2.2.2). Catalysed by pectate lyase: Pflav_048560, Pflav_002010, pelA (Pflav_035790), Pflav_042060, Pflav_066700, Pflav_066710, Pflav_066720, pel_2 (Pflav_066730), Pflav_085340, Pflav_085350; pectate lyase: Pflav_023140.
D-Ribulose 5-phosphate <=> D-Xylulose 5-phosphate (R01529, EC 5.1.3.1). Catalysed by ribulose-phosphate 3-epimerase: rpe (Pflav_007050).
D-Ribulose <=> D-Ribulose 5-phosphate. ATP + D-Ribulose <=> ADP + D-Ribulose 5-phosphate (R01526, EC 2.7.1.16). Catalysed by L-ribulokinase: Pflav_087880.
L-Arabinose <=> L-Ribulose (R01761, EC 5.3.1.4). Catalysed by L-arabinose isomerase: araA_1 (Pflav_023420), araA_2 (Pflav_042680).
L-Ribulose <=> L-Ribulose 5-phosphate. ATP + L-Ribulose <=> ADP + L-Ribulose 5-phosphate (R02439, EC 2.7.1.16). Catalysed by L-ribulokinase: Pflav_087880.
L-Ribulose 5-phosphate <=> D-Xylulose 5-phosphate (R05850, EC 5.1.3.4). Catalysed by L-ribulose-5-phosphate 4-epimerase: Pflav_087870.

Modules complete in this genome
Glucuronate degradation, glucuronate => pyruvate + glyceraldehyde-3P (M00061)
